AGORA2 Coprococcus catus GD 7: Unassigned
Organism: Coprococcus catus GD 7
4 reactions and 5 genes.

- proton + Oxaloacetate -> Carbon dioxide + Pyruvate in the cytosol. Oxaloacetate Decarboxylase (EC 1.1.1.38, 1.1.1.40, 4.1.1.-, 4.1.1.3), encoded by g.3102.peg.318 or g.3102.peg.110.
- ATP + D-glycerate -> 3-Phospho-D-glycerate + ADP + proton in the cytosol. ATP:(R)-Glycerate 3-Phosphotransferase Ec:2.7.1.31, encoded by g.3102.peg.3088 or g.3102.peg.782.
- Isocitrate + Nicotinamide adenine dinucleotide phosphate <-> oxalatosuccinate(3-) + proton + Nicotinamide adenine dinucleotide phosphate - reduced in the cytosol. Isocitrate:NADP+ Oxidoreductase (Decarboxylating) Ec:1.1.1.42, encoded by g.3102.peg.3182.
- oxalatosuccinate(3-) + proton -> 2-Oxoglutarate + Carbon dioxide in the cytosol. Oxalosuccinate:NADP+ Oxidoreductase (Decarboxylating) Ec:1.1.1.42, encoded by g.3102.peg.3182.